# Dcx
Organism: Mus musculus (translated from human by orthology)
Evidence: text mining, prediction, high-throughput screens or automatic expansion of pathway diagrams; not curated as such by hand
Identifier: O88809
Protein name: Neuronal migration protein doublecortin

Text-mined or predicted regulation:
Phosphorylation at Ser47 by Cdk5 [REACH; PMID 20090853, 20688183, 28701917]; Mark2 [REACH, Sparser; PMID 25628530]; Mapk1 [Sparser; PMID 33405953]
Phosphorylation at Ser306 by Gsk3b [KEA; PMID 17570479]; Mapk8 [KEA; PMID 17570479]; Cdk1 [KEA; PMID 17570479]; Rps6ka3 [KEA; PMID 17570479]
Phosphorylation at Ser339 by Mapk8 [REACH, Sparser; PMID 23495356]